MapMan bin: RNA processing > RNA surveillance > mRNA deadenylation-dependent decay > mRNA decapping complex > hydrolase component DCP2
Species: Elaeis guineensis
Database: MapMan bin assignment (PLAZA 5.0)
Identifier: 16.4.2.2.2
Parent bin: RNA processing > RNA surveillance > mRNA deadenylation-dependent decay > mRNA decapping complex

Genes assigned to this bin (1):
- p5.00_sc00074_p0099
